A KEGG organism pathway
Organism: Oncorhynchus gorbuscha (pink salmon) (Eukaryotes > Animals > Fishes > other Teleostei)
The steps and any description are KEGG's general ones. This genome's genes are matched to them by orthology.

[Interactions and regulation (reference wiring, genes placed by orthology)]
- 124003457 [RAPTOR]/124015084 [RAPTOR] binds mtor.
- mtor binds mlst8.
- The complex of 124003457 [RAPTOR]/124015084 [RAPTOR] + mtor + mlst8 inhibits the complex of 123992640 [ULK2]/124006441 [ULK2] + atg13/124035882 [ATG13] + 123998667 [ATG101]/124010468 [ATG101] by phosphorylation.
- The complex of 124003457 [RAPTOR]/124015084 [RAPTOR] + mtor + mlst8 activates igbp1/124008793 [IGBP1].
- igbp1/124008793 [IGBP1] activates ppp2cb group (ppp2cb, 123993708 [PPP2C], 123999690 [PPP2C], 124010911 [PPP2C], 124013707 [PPP2C], 124016626 [PPP2C], 124033974 [PPP2C]).
- ppp2cb group inhibits the complex of 123992640 [ULK2]/124006441 [ULK2] + atg13/124035882 [ATG13] + 123998667 [ATG101]/124010468 [ATG101] by dephosphorylation.
- 123992640 [ULK2]/124006441 [ULK2] activates atg13/124035882 [ATG13].
- atg13/124035882 [ATG13] binds 123998667 [ATG101]/124010468 [ATG101].
- pik3c3 activates 1-Phosphatidyl-D-myo-inositol by phosphorylation.
- atg10 activates 123996913 [ATG12]/124005381 [ATG12].
- 123997777 [ATG5]/124005361 [ATG5] binds 123996913 [ATG12]/124005381 [ATG12].
- atg16l1 binds the complex of 123996913 [ATG12]/124005381 [ATG12] + 123997777 [ATG5]/124005361 [ATG5].
- The complex of atg16l1 + 123996913 [ATG12]/124005381 [ATG12] + 123997777 [ATG5]/124005361 [ATG5] indirectly activates 123998123 [GABARAP] group (123998123 [GABARAP], 123999940 [GABARAP], 124004743 [GABARAP], 124005478 [GABARAP], 124007834 [GABARAP], 124013543 [GABARAP], 124018499 [GABARAP]).
- The complex of atg16l1 + 123996913 [ATG12]/124005381 [ATG12] + 123997777 [ATG5]/124005361 [ATG5] activates 124022310 [ATG3]/124022314 [ATG3].
- 124022310 [ATG3]/124022314 [ATG3] activates 123998123 [GABARAP] group.
- atg4b group (atg4b, atg4c, atg4da, 123996518 [ATG4], 123999059 [ATG4], 124005865 [ATG4], 124006800 [ATG4], 124015693 [ATG4]) activates 123998123 [GABARAP] group.
- atg4b group inhibits the complex of 123998123 [GABARAP] group + Phosphatidylethanolamine.
- atg7 activates 123996913 [ATG12]/124005381 [ATG12] and 123998123 [GABARAP] group.

[Genes]
- pik3c3 (124014089): phosphatidylinositol 3-kinase catalytic subunit type 3 isoform X1 [K00914; EC 2.7.1.137]
- ppp2cb (123989480): serine/threonine-protein phosphatase 2A catalytic subunit beta isoform [K04382; EC 3.1.3.16]
- 123993708: serine/threonine-protein phosphatase 2A catalytic subunit alpha isoform-like [K04382; EC 3.1.3.16]
- 123999690: serine/threonine-protein phosphatase 2A catalytic subunit alpha isoform-like [K04382; EC 3.1.3.16]
- 124010911: serine/threonine-protein phosphatase 2A catalytic subunit alpha isoform-like isoform X1 [K04382; EC 3.1.3.16]
- 124013707: serine/threonine-protein phosphatase 2A catalytic subunit alpha isoform-like isoform X1 [K04382; EC 3.1.3.16]
- 124016626: serine/threonine-protein phosphatase 2A catalytic subunit beta isoform [K04382; EC 3.1.3.16]
- 124033974: serine/threonine-protein phosphatase 2A catalytic subunit beta isoform-like [K04382; EC 3.1.3.16]
- mtor (124031850): serine/threonine-protein kinase mTOR isoform X1 [K07203; EC 2.7.11.1]
- 124003457: regulatory-associated protein of mTOR-like isoform X1 [K07204]
- 124015084: LOW QUALITY PROTEIN: regulatory-associated protein of mTOR-like [K07204]
- mlst8 (124040174): target of rapamycin complex subunit lst8 [K08266]
- 123992640: serine/threonine-protein kinase ULK2-like isoform X1 [K08269; EC 2.7.11.1]
- 124006441: serine/threonine-protein kinase ULK2-like isoform X1 [K08269; EC 2.7.11.1]
- atg13 (124033915): autophagy-related protein 13 isoform X1 [K08331]
- 124035882: autophagy-related protein 13-like isoform X1 [K08331]
- pik3r4 (123998321): phosphoinositide 3-kinase regulatory subunit 4 isoform X1 [K08333; EC 2.7.11.1]
- becn1 (124048418): beclin-1 isoform X1 [K08334]
- 123996913: ubiquitin-like protein ATG12 [K08336]
- 124005381: ubiquitin-like protein ATG12 [K08336]
- atg7 (124025110): ubiquitin-like modifier-activating enzyme ATG7 [K08337]
- 123997777: autophagy protein 5-like [K08339]
- 124005361: autophagy protein 5-like [K08339]
- 123998123: gamma-aminobutyric acid receptor-associated protein-like 1 [K08341]
- 123999940: gamma-aminobutyric acid receptor-associated protein-like 2 isoform X1 [K08341]
- 124004743: gamma-aminobutyric acid receptor-associated protein-like 1 [K08341]
- 124005478: gamma-aminobutyric acid receptor-associated protein [K08341]
- 124007834: gamma-aminobutyric acid receptor-associated protein-like [K08341]
- 124013543: gamma-aminobutyric acid receptor-associated protein-like [K08341]
- 124018499: gamma-aminobutyric acid receptor-associated protein-like 2 [K08341]
- 123996518: cysteine protease ATG4B-like isoform X1 [K08342; EC 3.4.22.-]
- atg4b (123996541): cysteine protease ATG4B isoform X1 [K08342; EC 3.4.22.-]
- atg4c (123996650): cysteine protease ATG4C [K08342; EC 3.4.22.-]
- 123999059: cysteine protease ATG4D-like [K08342; EC 3.4.22.-]
- 124005865: cysteine protease ATG4A-like isoform X1 [K08342; EC 3.4.22.-]
- 124006800: cysteine protease ATG4A-like [K08342; EC 3.4.22.-]
- 124015693: cysteine protease ATG4D-like [K08342; EC 3.4.22.-]
- atg4da (124015871): cysteine protease ATG4D [K08342; EC 3.4.22.-]
- 124022310: LOW QUALITY PROTEIN: ubiquitin-like-conjugating enzyme ATG3 [K08343]
- 124022314: LOW QUALITY PROTEIN: ubiquitin-like-conjugating enzyme ATG3 [K08343]
- igbp1 (124000466): immunoglobulin-binding protein 1 isoform X1 [K17606]
- 124008793: immunoglobulin-binding protein 1-like [K17606]
- atg10 (124007153): ubiquitin-like-conjugating enzyme ATG10 isoform X1 [K17888]
- atg16l1 (123993167): autophagy-related protein 16-1 isoform X1 [K17890]
- atg2a (123993597): autophagy-related protein 2 homolog A [K17906]
- 124010505: autophagy-related protein 2 homolog A-like [K17906]
- 124046472: autophagy-related protein 2 homolog B-like [K17906]
- 124008947: autophagy-related protein 9A-like isoform X1 [K17907]
- 124009164: autophagy-related protein 9A-like [K17907]
- 124010888: autophagy-related protein 9A-like isoform X1 [K17907]
- 124041743: autophagy-related protein 9A-like [K17907]
- 124018519: WD repeat domain phosphoinositide-interacting protein 2-like [K17908]
- 124023896: WD repeat domain phosphoinositide-interacting protein 1-like [K17908]
- 124023924: WD repeat domain phosphoinositide-interacting protein 1-like [K17908]
- 124025854: WD repeat domain phosphoinositide-interacting protein 1-like isoform X1 [K17908]
- 124029846: WD repeat domain phosphoinositide-interacting protein 2 [K17908]
- 124038574: WD repeat domain phosphoinositide-interacting protein 1-like [K17908]
- 124040213: WD repeat domain phosphoinositide-interacting protein 1-like isoform X1 [K17908]
- 123998667: autophagy-related protein 101 [K19730]
- 124010468: autophagy-related protein 101-like [K19730]

This pathway is Autophagy - other - Oncorhynchus gorbuscha (pink salmon).
KEGG pathway ogo04136
Class: Cellular Processes > Transport and catabolism

Autophagy is a degradative pathway for the removal of cytoplasmic materials in eukaryotic cells, and is characterized by the formation of a double-membrane structure called the autophagosome, either in a housekeeping capacity or during stress and senescence. The process of autophagy could be divided into several stages: induction, vesicle nucleation, elongation and closure, and fusion and digestion. Most essential autophagic machineries are conserved throughout eukaryotes (see map04140 for animals and map04138 for fungi). This map is for other eukaryotes including plants and protists, where autophagy related genes (ATGs) play similar roles in the life cycle. However, autophagy has been relatively less studied in lower eukaryotes.
